Prephenate biosynthesis in [Mannheimia] succiniciproducens MBEL55E

Class: Metabolic intermediate biosynthesis. Proteins placed by automatic annotation (unreviewed entries).

Sub-pathway: prephenate from chorismate
Step 1 of 1: chorismate mutase (EC 5.4.99.5); prephenate dehydrogenase (EC 1.3.1.12). Genes: tyrA (MS1102, Q65TK1)
  chorismate = prephenate [RHEA:13897]
  prephenate + NAD(+) = 3-(4-hydroxyphenyl)pyruvate + CO2 + NADH [RHEA:13869]
Step 1 of 1: chorismate mutase (EC 5.4.99.5); prephenate dehydratase (EC 4.2.1.51). Genes: pheA (MS1657, Q65RZ6)
  chorismate = prephenate [RHEA:13897]
  prephenate + H(+) = 3-phenylpyruvate + CO2 + H2O [RHEA:21648]
